Lipid A biosynthesis in Fibrella ES10-3-2-2

Genome GCF_002108455.1 (Bacteroidota); 9 of 9 orthologous groups present.

- LpxA, Acyl-[acyl carrier protein]--UDP-N-acetylglucosamine O-acyltransferase (COG1043; EC 2.3.1.129): A6C57_RS14695 (WP_085412824.1, 217 aa), A6C57_RS25195 (WP_085414819.1, 263 aa)
  a (3R)-hydroxyacyl-[ACP] + UDP-N-acetyl-alpha-D-glucosamine = a UDP-3-O-[(3R)-3-hydroxyacyl]-N-acetyl-alpha-D-glucosamine + holo-[ACP]
- LpxC, UDP-3-O-acyl-N-acetylglucosamine deacetylase (COG0774; EC 3.5.1.108): A6C57_RS25190 (WP_085414818.1, 464 aa)
  a UDP-3-O-[(3R)-3-hydroxyacyl]-N-acetyl-alpha-D-glucosamine + H2O = a UDP-3-O-[(3R)-3-hydroxyacyl]-alpha-D-glucosamine + acetate
- LpxD, UDP-3-O-[3-hydroxymyristoyl] glucosamine N-acyltransferase (COG1044; EC 2.3.1.191): A6C57_RS25185 (WP_085414817.1, 340 aa)
  a UDP-3-O-[(3R)-3-hydroxyacyl]-alpha-D-glucosamine + a (3R)-hydroxyacyl-[ACP] = a UDP-2-N,3-O-bis[(3R)-3-hydroxyacyl]-alpha-D-glucosamine + holo-[ACP] + H(+)
- LpxB, Lipid A disaccharide synthetase (COG0763; EC 2.4.1.182): A6C57_RS23340 (WP_085414477.1, 374 aa)
  a lipid X + a UDP-2-N,3-O-bis[(3R)-3-hydroxyacyl]-alpha-D-glucosamine = a lipid A disaccharide + UDP + H(+)
- LpxK, Tetraacyldisaccharide-1-P 4'-kinase (Lipid A 4'-kinase) (COG1663; EC 2.7.1.130): A6C57_RS24645 (WP_229364978.1, 361 aa)
  a lipid A disaccharide + ATP = a lipid IVA + ADP + H(+)
- KdsA, 3-deoxy-D-manno-octulosonic acid (KDO) 8-phosphate synthase (COG2877; EC 2.5.1.55): A6C57_RS12400 (WP_085412422.1, 274 aa)
  D-arabinose 5-phosphate + phosphoenolpyruvate + H2O = 3-deoxy-alpha-D-manno-2-octulosonate-8-phosphate + phosphate
- KdsB, CMP-2-keto-3-deoxyoctulosonic acid synthetase (COG1212; EC 2.7.7.38): A6C57_RS19335 (WP_085413757.1, 252 aa)
  3-deoxy-alpha-D-manno-oct-2-ulosonate + CTP = CMP-3-deoxy-beta-D-manno-octulosonate + diphosphate
- KdtA, 3-deoxy-D-manno-octulosonic-acid transferase (COG1519; EC 2.4.99.12;EC 2.4.99.13): A6C57_RS01630 (WP_085410426.1, 430 aa)
  a lipid IVA + CMP-3-deoxy-beta-D-manno-octulosonate = an alpha-Kdo-(2->6)-lipid IVA + CMP + H(+); an alpha-Kdo-(2->6)-lipid IVA + CMP-3-deoxy-beta-D-manno-octulosonate = an alpha-Kdo-(2->4)-alpha-Kdo-(2->6)-lipid IVA + CMP + H(+)
- LpxP, Palmitoleoyl-ACP: Kdo2-lipid-IV acyltransferase (COG1560; EC 2.3.1.242): A6C57_RS14760 (WP_085412837.1, 290 aa)
  (9Z)-hexadecenoyl-[ACP] + alpha-Kdo-(2->4)-alpha-Kdo-(2->6)-lipid IVA (E. coli) = (9Z)-hexadecenoyl-(Kdo)2-lipid IVA (E. coli) + holo-[ACP]
